One subsystem of EMBL GEMs Gelidibacter algens ACAM 536, a genome-scale metabolic model of Gelidibacter algens ACAM 536: 119 reactions and 42 genes.
The model file names no subsystems; reactions are grouped by the subsystem or pathway that their identifiers have in BiGG, VMH, KEGG or MetaCyc, so a group may be only a fragment of its pathway.

1. 3-oxoacyl-[acyl-carrier-protein] reductase (n-C4:0), EC 1.1.1.100
   Acetoacetyl-ACP + H+ + Nicotinamide adenine dinucleotide phosphate - reduced <-> (3R)-3-Hydroxyacyl-[acyl-carrier protein] + Nicotinamide adenine dinucleotide phosphate  (cytosol)
   Genes: WP_066431162.1 or WP_066432156.1 or WP_066432615.1 or WP_066436006.1 or WP_066437699.1 or WP_066438181.1

2. 3-hydroxyacyl-[acyl-carrier-protein] dehydratase (n-C4:0), EC 4.2.1.58
   (3R)-3-Hydroxyacyl-[acyl-carrier protein] -> But-2-enoyl-[acyl-carrier protein] + H2O  (cytosol)
   Genes: WP_066431019.1

3. Enoyl-[acyl-carrier-protein] reductase (NADH) (n-C4:0), EC 2.3.1.-
   But-2-enoyl-[acyl-carrier protein] + H+ + Nicotinamide adenine dinucleotide - reduced -> Butyryl-ACP (n-C4:0ACP) + Nicotinamide adenine dinucleotide  (cytosol)
   Genes: WP_066432094.1 or WP_066432766.1

4. 3-oxoacyl-[acyl-carrier-protein] synthase (n-C6:0), EC 2.3.1.86
   Butyryl-ACP (n-C4:0ACP) + H+ + Malonyl-[acyl-carrier protein] -> 3-Oxohexanoyl-[acyl-carrier protein] + Acyl carrier protein + CO2  (cytosol)
   Genes: WP_066429815.1 or WP_066430955.1 or WP_066431015.1 or WP_066434565.1

5. 3-oxoacyl-[acyl-carrier-protein] reductase (n-C6:0), EC 2.3.1.86
   3-Oxohexanoyl-[acyl-carrier protein] + H+ + Nicotinamide adenine dinucleotide phosphate - reduced <-> (R)-3-Hydroxyhexanoyl-[acyl-carrier protein] + Nicotinamide adenine dinucleotide phosphate  (cytosol)
   Genes: WP_066431162.1 or WP_066432156.1 or WP_066432615.1 or WP_066436006.1 or WP_066437699.1 or WP_066438181.1

6. 3-hydroxyacyl-[acyl-carrier-protein] dehydratase (n-C6:0), EC 4.2.1.59
   (R)-3-Hydroxyhexanoyl-[acyl-carrier protein] -> H2O + Trans-Hex-2-enoyl-[acyl-carrier protein]  (cytosol)
   Genes: WP_066431019.1

7. Enoyl-[acyl-carrier-protein] reductase (NADH) (n-C6:0), EC 2.3.1.-
   H+ + Nicotinamide adenine dinucleotide - reduced + Trans-Hex-2-enoyl-[acyl-carrier protein] -> Hexanoyl-ACP (n-C6:0ACP) + Nicotinamide adenine dinucleotide  (cytosol)
   Genes: WP_066432094.1 or WP_066432766.1

8. 3-oxoacyl-[acyl-carrier-protein] synthase (n-C8:0), EC 2.3.1.86
   H+ + Hexanoyl-ACP (n-C6:0ACP) + Malonyl-[acyl-carrier protein] -> 3-Oxooctanoyl-[acyl-carrier protein] + Acyl carrier protein + CO2  (cytosol)
   Genes: WP_066429815.1 or WP_066430955.1 or WP_066431015.1 or WP_066434565.1

9. 3-oxoacyl-[acyl-carrier-protein] reductase (n-C8:0), EC 2.3.1.86
   3-Oxooctanoyl-[acyl-carrier protein] + H+ + Nicotinamide adenine dinucleotide phosphate - reduced <-> (R)-3-Hydroxyoctanoyl-[acyl-carrier protein] + Nicotinamide adenine dinucleotide phosphate  (cytosol)
   Genes: WP_066431162.1 or WP_066432156.1 or WP_066432615.1 or WP_066436006.1 or WP_066437699.1 or WP_066438181.1

10. 3-hydroxyacyl-[acyl-carrier-protein] dehydratase (n-C8:0), EC 4.2.1.59
   (R)-3-Hydroxyoctanoyl-[acyl-carrier protein] -> H2O + Trans-Oct-2-enoyl-[acyl-carrier protein]  (cytosol)
   Genes: WP_066431019.1

11. Enoyl-[acyl-carrier-protein] reductase (NADH) (n-C8:0), EC 2.3.1.-
   H+ + Nicotinamide adenine dinucleotide - reduced + Trans-Oct-2-enoyl-[acyl-carrier protein] -> Nicotinamide adenine dinucleotide + Octanoyl-ACP (n-C8:0ACP)  (cytosol)
   Genes: WP_066432094.1 or WP_066432766.1

12. 3-oxoacyl-[acyl-carrier-protein] synthase (n-C10:0), EC 2.3.1.86
   H+ + Malonyl-[acyl-carrier protein] + Octanoyl-ACP (n-C8:0ACP) -> 3-Oxodecanoyl-[acyl-carrier protein] + Acyl carrier protein + CO2  (cytosol)
   Genes: WP_066429815.1 or WP_066430955.1 or WP_066431015.1 or WP_066434565.1

13. 3-oxoacyl-[acyl-carrier-protein] reductase (n-C10:0), EC 2.3.1.86
   3-Oxodecanoyl-[acyl-carrier protein] + H+ + Nicotinamide adenine dinucleotide phosphate - reduced <-> (R)-3-Hydroxydecanoyl-[acyl-carrier protein] + Nicotinamide adenine dinucleotide phosphate  (cytosol)
   Genes: WP_066431162.1 or WP_066432156.1 or WP_066432615.1 or WP_066436006.1 or WP_066437699.1 or WP_066438181.1

14. 3-hydroxyacyl-[acyl-carrier-protein] dehydratase (n-C10:0), EC 4.2.1.59
   (R)-3-Hydroxydecanoyl-[acyl-carrier protein] -> H2O + Trans-Dec-2-enoyl-[acyl-carrier protein]  (cytosol)
   Genes: WP_066431019.1

15. Enoyl-[acyl-carrier-protein] reductase (NADH) (n-C10:0), EC 2.3.1.-
   H+ + Nicotinamide adenine dinucleotide - reduced + Trans-Dec-2-enoyl-[acyl-carrier protein] -> Decanoyl-ACP (n-C10:0ACP) + Nicotinamide adenine dinucleotide  (cytosol)
   Genes: WP_066432094.1 or WP_066432766.1

16. 3-oxoacyl-[acyl-carrier-protein] synthase (n-C12:0), EC 2.3.1.86
   Decanoyl-ACP (n-C10:0ACP) + H+ + Malonyl-[acyl-carrier protein] -> 3-Oxododecanoyl-[acyl-carrier protein] + Acyl carrier protein + CO2  (cytosol)
   Genes: WP_066429815.1 or WP_066430955.1 or WP_066431015.1 or WP_066434565.1

17. 3-oxoacyl-[acyl-carrier-protein] reductase (n-C12:0), EC 2.3.1.86
   3-Oxododecanoyl-[acyl-carrier protein] + H+ + Nicotinamide adenine dinucleotide phosphate - reduced <-> (R)-3-Hydroxydodecanoyl-[acyl-carrier protein] + Nicotinamide adenine dinucleotide phosphate  (cytosol)
   Genes: WP_066431162.1 or WP_066432156.1 or WP_066432615.1 or WP_066436006.1 or WP_066437699.1 or WP_066438181.1

18. 3-hydroxyacyl-[acyl-carrier-protein] dehydratase (n-C12:0), EC 4.2.1.59
   (R)-3-Hydroxydodecanoyl-[acyl-carrier protein] -> H2O + Trans-Dodec-2-enoyl-[acyl-carrier protein]  (cytosol)
   Genes: WP_066431019.1

19. Enoyl-[acyl-carrier-protein] reductase (NADH) (n-C12:0), EC 2.3.1.-
   H+ + Nicotinamide adenine dinucleotide - reduced + Trans-Dodec-2-enoyl-[acyl-carrier protein] -> Dodecanoyl-ACP (n-C12:0ACP) + Nicotinamide adenine dinucleotide  (cytosol)
   Genes: WP_066432094.1 or WP_066432766.1

20. 3-oxoacyl-[acyl-carrier-protein] synthase (n-C14:0), EC 2.3.1.86
   Dodecanoyl-ACP (n-C12:0ACP) + H+ + Malonyl-[acyl-carrier protein] -> 3-Oxotetradecanoyl-[acyl-carrier protein] + Acyl carrier protein + CO2  (cytosol)
   Genes: WP_066429815.1 or WP_066430955.1 or WP_066431015.1 or WP_066434565.1

21. 3-oxoacyl-[acyl-carrier-protein] reductase (n-C14:0), EC 2.3.1.86
   3-Oxotetradecanoyl-[acyl-carrier protein] + H+ + Nicotinamide adenine dinucleotide phosphate - reduced <-> (R)-3-Hydroxytetradecanoyl-[acyl-carrier protein] + Nicotinamide adenine dinucleotide phosphate  (cytosol)
   Genes: WP_066431162.1 or WP_066432156.1 or WP_066432615.1 or WP_066436006.1 or WP_066437699.1 or WP_066438181.1

22. 3-hydroxyacyl-[acyl-carrier-protein] dehydratase (n-C14:0), EC 4.2.1.59
   (R)-3-Hydroxytetradecanoyl-[acyl-carrier protein] -> H2O + Trans-Tetradec-2-enoyl-[acyl-carrier protein]  (cytosol)
   Genes: WP_066431019.1

23. Enoyl-[acyl-carrier-protein] reductase (NADH) (n-C14:0), EC 2.3.1.-
   H+ + Nicotinamide adenine dinucleotide - reduced + Trans-Tetradec-2-enoyl-[acyl-carrier protein] -> Myristoyl-ACP (n-C14:0ACP) + Nicotinamide adenine dinucleotide  (cytosol)
   Genes: WP_066432094.1 or WP_066432766.1

24. 3-oxoacyl-[acyl-carrier-protein] synthase (n-C16:0), EC 2.3.1.86
   H+ + Malonyl-[acyl-carrier protein] + Myristoyl-ACP (n-C14:0ACP) -> 3-Oxohexadecanoyl-[acyl-carrier protein] + Acyl carrier protein + CO2  (cytosol)
   Genes: WP_066429815.1 or WP_066430955.1 or WP_066431015.1 or WP_066434565.1

25. 3-oxoacyl-[acyl-carrier-protein] reductase (n-C16:0), EC 2.3.1.86
   3-Oxohexadecanoyl-[acyl-carrier protein] + H+ + Nicotinamide adenine dinucleotide phosphate - reduced <-> R-3-hydroxypalmitoyl-[acyl-carrier protein] + Nicotinamide adenine dinucleotide phosphate  (cytosol)
   Genes: WP_066431162.1 or WP_066432156.1 or WP_066432615.1 or WP_066436006.1 or WP_066437699.1 or WP_066438181.1

26. 3-hydroxyacyl-[acyl-carrier-protein] dehydratase (n-C16:0), EC 4.2.1.59
   R-3-hydroxypalmitoyl-[acyl-carrier protein] -> H2O + Trans-Hexadec-2-enoyl-[acyl-carrier protein]  (cytosol)
   Genes: WP_066431019.1

27. Enoyl-[acyl-carrier-protein] reductase (NADH) (n-C16:0), EC 1.3.1.9
   H+ + Nicotinamide adenine dinucleotide - reduced + Trans-Hexadec-2-enoyl-[acyl-carrier protein] -> Nicotinamide adenine dinucleotide + Palmitoyl-ACP (n-C16:0ACP)  (cytosol)
   Genes: WP_066432094.1 or WP_066432766.1

28. 3-oxoacyl-[acyl-carrier-protein] synthase (n-C18:0), EC 2.3.1.41
   H+ + Malonyl-[acyl-carrier protein] + Palmitoyl-ACP (n-C16:0ACP) -> 3-Oxooctadecanoyl-[acyl-carrier protein] + Acyl carrier protein + CO2  (cytosol)
   Genes: WP_066429815.1 or WP_066430955.1 or WP_066431015.1 or WP_066434565.1

29. 3-oxoacyl-[acyl-carrier-protein] reductase (n-C18:0), EC 1.1.1.100
   3-Oxooctadecanoyl-[acyl-carrier protein] + H+ + Nicotinamide adenine dinucleotide phosphate - reduced <-> (R)-3-Hydroxyoctadecanoyl-[acyl-carrier protein] + Nicotinamide adenine dinucleotide phosphate  (cytosol)
   Genes: WP_066431162.1 or WP_066432156.1 or WP_066432615.1 or WP_066436006.1 or WP_066437699.1 or WP_066438181.1

30. 3-hydroxyacyl-[acyl-carrier-protein] dehydratase (n-C18:0), EC 4.2.1.61
   (R)-3-Hydroxyoctadecanoyl-[acyl-carrier protein] -> H2O + Trans-octadec-2-enoyl-[acyl-carrier protein]  (cytosol)
   Genes: WP_066431019.1

31. Enoyl-[acyl-carrier-protein] reductase (NADH) (n-C18:0), EC 1.3.1.9
   H+ + Nicotinamide adenine dinucleotide - reduced + Trans-octadec-2-enoyl-[acyl-carrier protein] -> Nicotinamide adenine dinucleotide + Octadecanoyl-ACP (n-C18:0ACP)  (cytosol)
   Genes: WP_066432094.1 or WP_066432766.1

32. Enoyl-[acyl-carrier-protein] reductase (NADPH) (n-C18:0), EC 1.3.1.10
   H+ + Nicotinamide adenine dinucleotide phosphate - reduced + Trans-octadec-2-enoyl-[acyl-carrier protein] -> Nicotinamide adenine dinucleotide phosphate + Octadecanoyl-ACP (n-C18:0ACP)  (cytosol)
   Genes: WP_066432094.1

33. Acyl-[acyl-carrier-protein] synthetase (n-C14:0), EC 6.2.1.20
   Acyl carrier protein + ATP + Tetradecanoate (n-C14:0) -> AMP + Myristoyl-ACP (n-C14:0ACP) + Diphosphate  (cytosol)
   Genes: WP_066432382.1

34. Fatty-acyl-ACP hydrolase, EC 3.1.2.14
   H2O + Myristoyl-ACP (n-C14:0ACP) -> Acyl carrier protein + H+ + Tetradecanoate (n-C14:0)  (cytosol)
   Genes: WP_066433158.1

35. Acyl-[acyl-carrier-protein] synthetase  (n-C14:1), EC 6.2.1.20
   Acyl carrier protein + ATP + Tetradecenoate (n-C14:1) -> AMP + Diphosphate + Cis-tetradec-7-enoyl-[acyl-carrier protein] (n-C14:1)  (cytosol)
   Genes: WP_066432382.1

36. 3-oxoacyl-[acyl-carrier-protein] synthase (n-C16:1), EC 2.3.1.41
   H+ + Malonyl-[acyl-carrier protein] + Cis-tetradec-7-enoyl-[acyl-carrier protein] (n-C14:1) -> 3-oxo-cis-palm-9-eoyl-[acyl-carrier protein] + Acyl carrier protein + CO2  (cytosol)
   Genes: WP_066429815.1 or WP_066430955.1 or WP_066431015.1 or WP_066434565.1

37. 3-oxoacyl-[acyl-carrier-protein] reductase (n-C16:1), EC 1.1.1.100
   3-oxo-cis-palm-9-eoyl-[acyl-carrier protein] + H+ + Nicotinamide adenine dinucleotide phosphate - reduced -> (R)-3-hydroxy-cis-palm-9-eoyl-[acyl-carrier protein] + Nicotinamide adenine dinucleotide phosphate  (cytosol)
   Genes: WP_066431162.1 or WP_066432156.1 or WP_066432615.1 or WP_066436006.1 or WP_066437699.1 or WP_066438181.1

38. 3-hydroxyacyl-[acyl-carrier-protein] dehydratase (n-C16:1), EC 4.2.1.61
   (R)-3-hydroxy-cis-palm-9-eoyl-[acyl-carrier protein] -> H2O + Trans-3-cis-9-palmitoleoyl-[acyl-carrier protein]  (cytosol)
   Genes: WP_066431019.1

39. Enoyl-[acyl-carrier-protein] reductase (NADH) (n-C16:1), EC 1.3.1.9
   H+ + Nicotinamide adenine dinucleotide - reduced + Trans-3-cis-9-palmitoleoyl-[acyl-carrier protein] -> Cis-hexadec-9-enoyl-[acyl-carrier protein] (n-C16:1) + Nicotinamide adenine dinucleotide  (cytosol)
   Genes: WP_066432094.1 or WP_066432766.1

40. 3-oxoacyl-[acyl-carrier-protein] synthase (n-C18:1), EC 2.3.1.179
   H+ + Cis-hexadec-9-enoyl-[acyl-carrier protein] (n-C16:1) + Malonyl-[acyl-carrier protein] -> 3-oxo-cis-vacc-11-enoyl-[acyl-carrier protein] + Acyl carrier protein + CO2  (cytosol)
   Genes: WP_066429815.1 or WP_066430955.1 or WP_066431015.1 or WP_066434565.1

41. 3-oxoacyl-[acyl-carrier-protein] reductase (n-C18:1), EC 1.1.1.100
   3-oxo-cis-vacc-11-enoyl-[acyl-carrier protein] + H+ + Nicotinamide adenine dinucleotide phosphate - reduced -> (R)-3-hydroxy-cis-vacc-11-enoyl-[acyl-carrier protein] + Nicotinamide adenine dinucleotide phosphate  (cytosol)
   Genes: WP_066431162.1 or WP_066432156.1 or WP_066432615.1 or WP_066436006.1 or WP_066437699.1 or WP_066438181.1

42. 3-hydroxyacyl-[acyl-carrier-protein] dehydratase (n-C18:1), EC 4.2.1.61
   (R)-3-hydroxy-cis-vacc-11-enoyl-[acyl-carrier protein] -> H2O + Trans-3-cis-11-vacceoyl-[acyl-carrier protein]  (cytosol)
   Genes: WP_066431019.1

43. Enoyl-[acyl-carrier-protein] reductase (NADH) (n-C18:1), EC 1.3.1.9
   H+ + Nicotinamide adenine dinucleotide - reduced + Trans-3-cis-11-vacceoyl-[acyl-carrier protein] -> Nicotinamide adenine dinucleotide + Cis-octadec-11-enoyl-[acyl-carrier protein] (n-C18:1)  (cytosol)
   Genes: WP_066432094.1 or WP_066432766.1

44. Enoyl-[acyl-carrier-protein] reductase (NADPH) (n-C18:1), EC 1.3.1.10
   H+ + Nicotinamide adenine dinucleotide phosphate - reduced + Trans-3-cis-11-vacceoyl-[acyl-carrier protein] -> Nicotinamide adenine dinucleotide phosphate + Cis-octadec-11-enoyl-[acyl-carrier protein] (n-C18:1)  (cytosol)
   Genes: WP_066432094.1

45. Acyl-[acyl-carrier-protein] synthetase  (n-C16:0), EC 6.2.1.20
   Acyl carrier protein + ATP + Hexadecanoate (n-C16:0) -> AMP + Palmitoyl-ACP (n-C16:0ACP) + Diphosphate  (cytosol)
   Genes: WP_066432382.1

46. Fatty-acyl-ACP hydrolase, EC 3.1.2.14
   H2O + Palmitoyl-ACP (n-C16:0ACP) -> Acyl carrier protein + H+ + Hexadecanoate (n-C16:0)  (cytosol)
   Genes: WP_066433158.1

47. Acyl-[acyl-carrier-protein] synthetase  (n-C16:1)
   Acyl carrier protein + ATP + Hexadecenoate (n-C16:1) -> AMP + Cis-hexadec-9-enoyl-[acyl-carrier protein] (n-C16:1) + Diphosphate  (cytosol)
   Genes: WP_066432382.1

48. Fatty-acyl-ACP hydrolase, EC 3.1.2.14
   H2O + Cis-hexadec-9-enoyl-[acyl-carrier protein] (n-C16:1) -> Acyl carrier protein + H+ + Hexadecenoate (n-C16:1)  (cytosol)
   Genes: WP_066433158.1

49. Acyl-[acyl-carrier-protein] synthetase  (n-C18:1)
   Acyl carrier protein + ATP + Octadecenoate (n-C18:1) -> AMP + Cis-octadec-11-enoyl-[acyl-carrier protein] (n-C18:1) + Diphosphate  (cytosol)
   Genes: WP_066432382.1

50. Acyl-[acyl-carrier-protein] synthetase  (n-C18:0), EC 6.2.1.20
   Acyl carrier protein + ATP + Octadecanoate (n-C18:0) -> AMP + Octadecanoyl-ACP (n-C18:0ACP) + Diphosphate  (cytosol)
   Genes: WP_066432382.1

51. Acyl-[acyl-carrier-protein] synthetase  (n-C12:0), EC 6.2.1.
   Acyl carrier protein + ATP + Dodecanoate (n-C12:0) -> AMP + Dodecanoyl-ACP (n-C12:0ACP) + Diphosphate  (cytosol)
   Genes: WP_066432382.1

52. Fatty-acyl-ACP hydrolase, EC 3.1.2.21
   Dodecanoyl-ACP (n-C12:0ACP) + H2O -> Acyl carrier protein + Dodecanoate (n-C12:0) + H+  (cytosol)
   Genes: WP_066433158.1

53. Acyl-[acyl-carrier-protein] synthetase  (n-C10:0), EC 6.2.1.20
   Acyl carrier protein + ATP + Decanoate (n-C10:0) -> AMP + Decanoyl-ACP (n-C10:0ACP) + Diphosphate  (cytosol)
   Genes: WP_066432382.1

54. Fatty-acyl-ACP hydrolase, EC 3.1.2.21
   Decanoyl-ACP (n-C10:0ACP) + H2O -> Acyl carrier protein + Decanoate (n-C10:0) + H+  (cytosol)
   Genes: WP_066433158.1

55. Acyl-[acyl-carrier-protein] synthetase  (n-C8:0), EC 6.2.1.
   Acyl carrier protein + ATP + Octanoate (n-C8:0) -> AMP + Octanoyl-ACP (n-C8:0ACP) + Diphosphate  (cytosol)
   Genes: WP_066432382.1

56. Fatty-acyl-ACP hydrolase, EC 3.1.2.21
   H2O + Octanoyl-ACP (n-C8:0ACP) -> Acyl carrier protein + H+ + Octanoate (n-C8:0)  (cytosol)
   Genes: WP_066433158.1

57. Enoyl-[acyl-carrier-protein] reductase (NADPH) (n-C16:1), EC 1.3.1.10
   H+ + Nicotinamide adenine dinucleotide phosphate - reduced + Trans-3-cis-9-palmitoleoyl-[acyl-carrier protein] -> Cis-hexadec-9-enoyl-[acyl-carrier protein] (n-C16:1) + Nicotinamide adenine dinucleotide phosphate  (cytosol)
   Genes: WP_066432094.1

58. Fatty-acyl-ACP hydrolase, EC 3.1.2.14
   H2O + Cis-tetradec-7-enoyl-[acyl-carrier protein] (n-C14:1) -> Acyl carrier protein + H+ + Tetradecenoate (n-C14:1)  (cytosol)
   Genes: WP_066433158.1

59. Enoyl-[acyl-carrier-protein] reductase (NADPH) (n-C16:0), EC 1.3.1.10
   H+ + Nicotinamide adenine dinucleotide phosphate - reduced + Trans-Hexadec-2-enoyl-[acyl-carrier protein] -> Nicotinamide adenine dinucleotide phosphate + Palmitoyl-ACP (n-C16:0ACP)  (cytosol)
   Genes: WP_066432094.1

60. Enoyl-[acyl-carrier-protein] reductase (NADPH) (n-C14:0), EC 2.3.1.86
   H+ + Nicotinamide adenine dinucleotide phosphate - reduced + Trans-Tetradec-2-enoyl-[acyl-carrier protein] -> Myristoyl-ACP (n-C14:0ACP) + Nicotinamide adenine dinucleotide phosphate  (cytosol)
   Genes: WP_066432094.1

61. Enoyl-[acyl-carrier-protein] reductase (NADPH) (n-C12:0), EC 2.3.1.86
   H+ + Nicotinamide adenine dinucleotide phosphate - reduced + Trans-Dodec-2-enoyl-[acyl-carrier protein] -> Dodecanoyl-ACP (n-C12:0ACP) + Nicotinamide adenine dinucleotide phosphate  (cytosol)
   Genes: WP_066432094.1

62. Enoyl-[acyl-carrier-protein] reductase (NADPH) (n-C10:0), EC 2.3.1.86
   H+ + Nicotinamide adenine dinucleotide phosphate - reduced + Trans-Dec-2-enoyl-[acyl-carrier protein] -> Decanoyl-ACP (n-C10:0ACP) + Nicotinamide adenine dinucleotide phosphate  (cytosol)
   Genes: WP_066432094.1

63. Trans-2-decenoyl-ACP isomerase
   Trans-Dec-2-enoyl-[acyl-carrier protein] <-> Cis-dec-3-enoyl-[acyl-carrier protein] (n-C10:1)  (cytosol)

64. 3-oxoacyl-[acyl-carrier-protein] synthase (n-C12:1), EC 2.3.1.41
   Cis-dec-3-enoyl-[acyl-carrier protein] (n-C10:1) + H+ + Malonyl-[acyl-carrier protein] -> 3-oxo-cis-dodec-5-enoyl-[acyl-carrier protein] + Acyl carrier protein + CO2  (cytosol)
   Genes: WP_066429815.1 or WP_066430955.1 or WP_066431015.1 or WP_066434565.1

65. 3-oxoacyl-[acyl-carrier-protein] reductase (n-C12:1), EC 1.1.1.100
   3-oxo-cis-dodec-5-enoyl-[acyl-carrier protein] + H+ + Nicotinamide adenine dinucleotide phosphate - reduced -> (R)-3-hydroxy-cis-dodec-5-enoyl-[acyl-carrier protein] + Nicotinamide adenine dinucleotide phosphate  (cytosol)
   Genes: WP_066431162.1 or WP_066432156.1 or WP_066432615.1 or WP_066436006.1 or WP_066437699.1 or WP_066438181.1

66. 3-hydroxyacyl-[acyl-carrier-protein] dehydratase (n-C12:1), EC 4.2.1.61
   (R)-3-hydroxy-cis-dodec-5-enoyl-[acyl-carrier protein] -> H2O + Trans-3-cis-5-dodecenoyl-[acyl-carrier protein]  (cytosol)
   Genes: WP_066431019.1

67. Enoyl-[acyl-carrier-protein] reductase (NADH) (n-C12:1), EC 1.3.1.9
   H+ + Nicotinamide adenine dinucleotide - reduced + Trans-3-cis-5-dodecenoyl-[acyl-carrier protein] -> Cis-dodec-5-enoyl-[acyl-carrier protein] (n-C12:1) + Nicotinamide adenine dinucleotide  (cytosol)
   Genes: WP_066432094.1 or WP_066432766.1

68. 3-oxoacyl-[acyl-carrier-protein] synthase (n-C14:1), EC 2.3.1.41
   Cis-dodec-5-enoyl-[acyl-carrier protein] (n-C12:1) + H+ + Malonyl-[acyl-carrier protein] -> 3-oxo-cis-myristol-7-eoyl-[acyl-carrier protein] + Acyl carrier protein + CO2  (cytosol)
   Genes: WP_066429815.1 or WP_066430955.1 or WP_066431015.1 or WP_066434565.1

69. 3-oxoacyl-[acyl-carrier-protein] reductase (n-C14:1), EC 1.1.1.100
   3-oxo-cis-myristol-7-eoyl-[acyl-carrier protein] + H+ + Nicotinamide adenine dinucleotide phosphate - reduced -> (R)-3-hydroxy-cis-myristol-7-eoyl-[acyl-carrier protein] + Nicotinamide adenine dinucleotide phosphate  (cytosol)
   Genes: WP_066431162.1 or WP_066432156.1 or WP_066432615.1 or WP_066436006.1 or WP_066437699.1 or WP_066438181.1

70. 3-hydroxyacyl-[acyl-carrier-protein] dehydratase (n-C14:1), EC 4.2.1.61
   (R)-3-hydroxy-cis-myristol-7-eoyl-[acyl-carrier protein] -> H2O + Trans-3-cis-7-myristoleoyl-[acyl-carrier protein]  (cytosol)
   Genes: WP_066431019.1

71. Enoyl-[acyl-carrier-protein] reductase (NADH) (n-C14:1), EC 1.3.1.9
   H+ + Nicotinamide adenine dinucleotide - reduced + Trans-3-cis-7-myristoleoyl-[acyl-carrier protein] -> Nicotinamide adenine dinucleotide + Cis-tetradec-7-enoyl-[acyl-carrier protein] (n-C14:1)  (cytosol)
   Genes: WP_066432094.1 or WP_066432766.1

72. Enoyl-[acyl-carrier-protein] reductase (NADPH) (n-C14:1), EC 1.3.1.10
   H+ + Nicotinamide adenine dinucleotide phosphate - reduced + Trans-3-cis-7-myristoleoyl-[acyl-carrier protein] -> Nicotinamide adenine dinucleotide phosphate + Cis-tetradec-7-enoyl-[acyl-carrier protein] (n-C14:1)  (cytosol)
   Genes: WP_066432094.1

73. Enoyl-[acyl-carrier-protein] reductase (NADPH) (n-C12:1), EC 1.3.1.10
   H+ + Nicotinamide adenine dinucleotide phosphate - reduced + Trans-3-cis-5-dodecenoyl-[acyl-carrier protein] -> Cis-dodec-5-enoyl-[acyl-carrier protein] (n-C12:1) + Nicotinamide adenine dinucleotide phosphate  (cytosol)
   Genes: WP_066432094.1

74. Enoyl-[acyl-carrier-protein] reductase (NADPH) (n-C8:0), EC 2.3.1.86
   H+ + Nicotinamide adenine dinucleotide phosphate - reduced + Trans-Oct-2-enoyl-[acyl-carrier protein] -> Nicotinamide adenine dinucleotide phosphate + Octanoyl-ACP (n-C8:0ACP)  (cytosol)
   Genes: WP_066432094.1

75. Enoyl-[acyl-carrier-protein] reductase (NADPH) (n-C6:0), EC 2.3.1.86
   H+ + Nicotinamide adenine dinucleotide phosphate - reduced + Trans-Hex-2-enoyl-[acyl-carrier protein] -> Hexanoyl-ACP (n-C6:0ACP) + Nicotinamide adenine dinucleotide phosphate  (cytosol)
   Genes: WP_066432094.1

76. Enoyl-[acyl-carrier-protein] reductase (NADPH) (n-C4:0), EC 2.3.1.86
   But-2-enoyl-[acyl-carrier protein] + H+ + Nicotinamide adenine dinucleotide phosphate - reduced -> Butyryl-ACP (n-C4:0ACP) + Nicotinamide adenine dinucleotide phosphate  (cytosol)
   Genes: WP_066432094.1

77. D-alanine-D-alanine ligase (reversible), EC 6.3.2.4
   2 D-Alanine + ATP <-> ADP + D-Alanyl-D-alanine + H+ + Phosphate  (cytosol)
   Genes: WP_066429473.1 or WP_066433431.1

78. UDP-N-acetylmuramoyl-L-alanyl-D-glutamyl-meso-2,6-diaminopimeloyl-D-alanyl-D-alanine synthetase, EC 6.3.2.10
   D-Alanyl-D-alanine + ATP + UDP-N-acetylmuramoyl-L-alanyl-D-gamma-glutamyl-meso-2,6-diaminopimelate -> ADP + H+ + Phosphate + UDP-N-acetylmuramoyl-L-alanyl-D-glutamyl-meso-2,6-diaminopimeloyl-D-alanyl-D-alanine  (cytosol)
   Genes: WP_066432894.1

79. Phospho-N-acetylmuramoyl-pentapeptide-transferase (meso-2,6-diaminopimelate), EC 2.7.8.13
   Undecaprenyl phosphate + UDP-N-acetylmuramoyl-L-alanyl-D-glutamyl-meso-2,6-diaminopimeloyl-D-alanyl-D-alanine -> Undecaprenyl-diphospho-N-acetylmuramoyl-L-alanyl-D-glutamyl-meso-2,6-diaminopimeloyl-D-alanyl-D-alanine + UMP  (cytosol)
   Genes: WP_066436986.1

80. UDP-N-acetylglucosamine-N-acetylmuramyl-(pentapeptide)pyrophosphoryl-undecaprenol N-acetylglucosamine transferase, EC 2.4.1.227
   UDP-N-acetyl-D-glucosamine + Undecaprenyl-diphospho-N-acetylmuramoyl-L-alanyl-D-glutamyl-meso-2,6-diaminopimeloyl-D-alanyl-D-alanine -> H+ + Undecaprenyl-diphospho-N-acetylmuramoyl-(N-acetylglucosamine)-L-ala-D-glu-meso-2,6-diaminopimeloyl-D-ala-D-ala + UDP  (cytosol)
   Genes: WP_083993984.1

81. Fatty-acid-CoA thioesterase (decanoate), EC 3.1.2.2
   Decanoyl-CoA (n-C10:0CoA) + H2O -> Coenzyme A + Decanoate (n-C10:0) + H+  (cytosol)
   Genes: WP_066430686.1

82. Fatty-acid-CoA thioesterase (dodecanoate), EC 3.1.2.2
   Dodecanoyl-CoA (n-C12:0CoA) + H2O -> Coenzyme A + Dodecanoate (n-C12:0) + H+  (cytosol)
   Genes: WP_066430686.1

83. Fatty-acid-CoA thioesterase (tetradecanoate), EC 3.1.2.2
   H2O + Tetradecanoyl-CoA (n-C14:0CoA) -> Coenzyme A + H+ + Tetradecanoate (n-C14:0)  (cytosol)
   Genes: WP_066430686.1 or WP_066435756.1

84. Fatty-acid-CoA thioesterase (hexadecanoate), EC 3.1.2.22
   H2O + Palmitoyl-CoA (n-C16:0CoA) -> Coenzyme A + H+ + Hexadecanoate (n-C16:0)  (cytosol)
   Genes: WP_066430686.1 or WP_066435756.1

85. Fatty-acid-CoA thioesterase (hexanoate)
   H2O + Hexanoyl-CoA (n-C6:0CoA) -> Coenzyme A + H+ + Hexanoate (n-C6:0)  (cytosol)
   Genes: WP_066430686.1

86. Fatty-acid-CoA thioesterase (octanoate)
   H2O + Octanoyl-CoA (n-C8:0CoA) -> Coenzyme A + H+ + Octanoate (n-C8:0)  (cytosol)
   Genes: WP_066430686.1

87. Fatty-acid-CoA ligase (tetradecenoate transport via vectoral Co-A coupling)
   ATP [cytosol] + Coenzyme A [cytosol] + H+ [periplasm] + Tetradecenoate (n-C14:1) [periplasm] -> AMP [cytosol] + H+ [cytosol] + Diphosphate [cytosol] + Tetradecenoyl-CoA (n-C14:1CoA) [cytosol]

88. Fatty-acid-CoA thioesterase (tetradecenoate)
   H2O + Tetradecenoyl-CoA (n-C14:1CoA) -> Coenzyme A + H+ + Tetradecenoate (n-C14:1)  (cytosol)
   Genes: WP_066430686.1

89. Fatty-acid-CoA ligase (hexadecenoate transport via vectoral Co-A coupling)
   ATP [cytosol] + Coenzyme A [cytosol] + H+ [periplasm] + Hexadecenoate (n-C16:1) [periplasm] -> AMP [cytosol] + H+ [cytosol] + Hexadecenoyl-CoA (n-C16:1CoA) [cytosol] + Diphosphate [cytosol]

90. Fatty-acid-CoA thioesterase (hexadecenoate)
   H2O + Hexadecenoyl-CoA (n-C16:1CoA) -> Coenzyme A + H+ + Hexadecenoate (n-C16:1)  (cytosol)
   Genes: WP_066430686.1 or WP_066435756.1

91. Fatty-acid-CoA ligase (octadecanoate transport via vectoral Co-A coupling)
   ATP [cytosol] + Coenzyme A [cytosol] + H+ [periplasm] + Octadecanoate (n-C18:0) [periplasm] -> AMP [cytosol] + H+ [cytosol] + Diphosphate [cytosol] + Stearoyl-CoA (n-C18:0CoA) [cytosol]

92. Fatty-acid-CoA thioesterase (octadecanoate), EC 3.1.2.2
   H2O + Stearoyl-CoA (n-C18:0CoA) -> Coenzyme A + H+ + Octadecanoate (n-C18:0)  (cytosol)
   Genes: WP_066430686.1

93. Fatty-acid-CoA ligase (octadecenoate transport via vectoral Co-A coupling)
   ATP [cytosol] + Coenzyme A [cytosol] + H+ [periplasm] + Octadecenoate (n-C18:1) [periplasm] -> AMP [cytosol] + H+ [cytosol] + Octadecenoyl-CoA (n-C18:1CoA) [cytosol] + Diphosphate [cytosol]

94. Fatty-acid-CoA thioesterase (octadecenoate)
   H2O + Octadecenoyl-CoA (n-C18:1CoA) -> Coenzyme A + H+ + Octadecenoate (n-C18:1)  (cytosol)
   Genes: WP_066430686.1

95. Glucosamine-1-phosphate N-acetyltransferase, EC 2.3.1.157
   Acetyl-CoA + D-Glucosamine 1-phosphate -> N-Acetyl-D-glucosamine 1-phosphate + Coenzyme A + H+  (cytosol)
   Genes: WP_066436452.1

96. UDP-N-acetylglucosamine diphosphorylase, EC 2.7.7.23
   N-Acetyl-D-glucosamine 1-phosphate + H+ + UTP -> Diphosphate + UDP-N-acetyl-D-glucosamine  (cytosol)
   Genes: WP_066436452.1

97. UDP-N-acetylglucosamine 1-carboxyvinyltransferase, EC 2.5.1.7
   Phosphoenolpyruvate + UDP-N-acetyl-D-glucosamine -> Phosphate + UDP-N-acetyl-3-O-(1-carboxyvinyl)-D-glucosamine  (cytosol)
   Genes: WP_066437686.1

98. UDP-N-acetylenolpyruvoylglucosamine reductase, EC 1.3.1.98
   H+ + Nicotinamide adenine dinucleotide phosphate - reduced + UDP-N-acetyl-3-O-(1-carboxyvinyl)-D-glucosamine -> Nicotinamide adenine dinucleotide phosphate + UDP-N-acetylmuramate  (cytosol)
   Genes: WP_066433877.1

99. UDP-N-acetylmuramoyl-L-alanine synthetase, EC 6.3.2.8
   L-Alanine + ATP + UDP-N-acetylmuramate -> ADP + H+ + Phosphate + UDP-N-acetylmuramoyl-L-alanine  (cytosol)
   Genes: WP_066436968.1

100. UDP-N-acetylmuramoyl-L-alanyl-D-glutamate synthetase, EC 6.3.2.9
   ATP + D-Glutamate + UDP-N-acetylmuramoyl-L-alanine -> ADP + H+ + Phosphate + UDP-N-acetylmuramoyl-L-alanyl-D-glutamate  (cytosol)
   Genes: WP_066436974.1

101. UDP-N-acetylmuramoyl-L-alanyl-D-glutamyl-meso-2,6-diaminopimelate synthetase, EC 6.3.2.13
   Meso-2,6-Diaminoheptanedioate + ATP + UDP-N-acetylmuramoyl-L-alanyl-D-glutamate -> ADP + H+ + Phosphate + UDP-N-acetylmuramoyl-L-alanyl-D-gamma-glutamyl-meso-2,6-diaminopimelate  (cytosol)
   Genes: WP_066436988.1

102. Alpha-D-glucose cytidylyltransferase, EC 2.7.7.33
   CTP + D-Glucose 1-phosphate + H+ <-> Diphosphate + CDP-glucose  (cytosol)

103. CDP glucose 4 6 dehydratase, EC 4.2.1.45
   CDP-glucose -> H2O + CDP-4-dehydro-6-deoxy-D-glucose  (cytosol)

104. CDP 4 dehydro 6 deoxyglucose reductase
   H+ + Nicotinamide adenine dinucleotide - reduced + CDP-4-dehydro-6-deoxy-D-glucose -> H2O + Nicotinamide adenine dinucleotide + CDP-4-dehydro-3-6-dideoxy-D-glucose  (cytosol)

105. CDP abequose synthase
   H+ + Nicotinamide adenine dinucleotide - reduced + CDP-4-dehydro-3-6-dideoxy-D-glucose -> Nicotinamide adenine dinucleotide + CDP-abequose  (cytosol)

106. Glucose-1-phosphate thymidylyltransferase, EC 2.7.7.24
   DTTP + D-Glucose 1-phosphate + H+ -> DTDPglucose + Diphosphate  (cytosol)
   Genes: WP_066432822.1 or WP_066437077.1

107. DTDPglucose 4,6-dehydratase, EC 4.2.1.46
   DTDPglucose -> DTDP-4-dehydro-6-deoxy-D-glucose + H2O  (cytosol)
   Genes: WP_066432827.1 or WP_066437079.1 or WP_066438191.1

108. DTDP-4-dehydrorhamnose 3,5-epimerase, EC 5.1.3.13
   DTDP-4-dehydro-6-deoxy-D-glucose -> DTDP-4-dehydro-6-deoxy-L-mannose  (cytosol)
   Genes: WP_066437074.1

109. DTDP-4-dehydrorhamnose reductase, EC 1.1.1.133
   DTDP-4-dehydro-6-deoxy-L-mannose + H+ + Nicotinamide adenine dinucleotide phosphate - reduced -> DTDP-L-rhamnose + Nicotinamide adenine dinucleotide phosphate  (cytosol)
   Genes: WP_066437071.1

110. UTP-glucose-1-phosphate uridylyltransferase (irreversible), EC 2.7.7.9
   D-Glucose 1-phosphate + H+ + UTP -> Diphosphate + UDPglucose  (cytosol)
   Genes: WP_066435748.1

111. UDPglucose 6-dehydrogenase, EC 1.1.1.22
   H2O + 2 Nicotinamide adenine dinucleotide + UDPglucose -> 3 H+ + 2 Nicotinamide adenine dinucleotide - reduced + UDP-D-glucuronate  (cytosol)
   Genes: WP_066433666.1

112. Glutamine-fructose-6-phosphate transaminase, EC 2.6.1.16
   D-Fructose 6-phosphate + L-Glutamine -> D-Glucosamine 6-phosphate + L-Glutamate  (cytosol)
   Genes: WP_066438656.1

113. Phosphoglucosamine mutase, EC 5.4.2.10
   D-Glucosamine 1-phosphate <-> D-Glucosamine 6-phosphate  (cytosol)

114. Glutamate racemase, EC 5.1.1.3
   D-Glutamate <-> L-Glutamate  (cytosol)
   Genes: WP_066433265.1

115. O-antigen Acetyl-Transferase
   Acetyl-CoA + Undecaprenyl diphosphate galactose-rhamnose-mannose-abequose -> Coenzyme A + Undecaprenyl diphosphate galactose-rhamnose-mannose-abequose-acetyl  (cytosol)

116. Undecaprenyl-diphosphatase
   H2O + Undecaprenyl diphosphate -> H+ + Phosphate + Undecaprenyl phosphate  (cytosol)
   Genes: WP_066438742.1

117. Undecaprenyl-diphosphatase (periplasm)
   H2O + Undecaprenyl diphosphate -> H+ + Phosphate + Undecaprenyl phosphate  (extracellular space)
   Genes: WP_066438742.1

118. GDP-mannose phyrophosphatase, EC 3.6.1.21
   GDP-D-mannose + H2O -> GMP + 2 H+ + D-Mannose 1-phosphate  (cytosol)
   Genes: WP_066433054.1

119. Mannose-1-phosphate guanylyltransferase (GDP), EC 2.7.7.22
   GDP + H+ + D-Mannose 1-phosphate -> GDP-D-mannose + Phosphate  (cytosol)
   Genes: WP_066432930.1

Genes: WP_066431019.1, WP_066431162.1, WP_066432156.1, WP_066432615.1, WP_066436006.1, WP_066437699.1, WP_066438181.1, WP_066429815.1, WP_066430955.1, WP_066431015.1, WP_066434565.1, WP_066432382.1, WP_066429473.1, WP_066433431.1, WP_066432094.1, WP_066432766.1, WP_066433158.1, WP_066430686.1, WP_066435756.1, WP_066436452.1, WP_066432822.1, WP_066437077.1, WP_066435748.1, WP_066433054.1, WP_066438656.1, WP_066433265.1, WP_066432930.1, WP_066436986.1, WP_066437074.1, WP_066437071.1, WP_066432827.1, WP_066437079.1, WP_066438191.1, WP_066436988.1, WP_066437686.1, WP_083993984.1, WP_066436974.1, WP_066436968.1, WP_066433877.1, WP_066438742.1, WP_066433666.1, WP_066432894.1

Subsystem: Cell Envelope Biosynthesis